L-lysine biosynthesis via DAP pathway in Acinetobacter ursingii ANC 3649

Class: Amino-acid biosynthesis. Proteins placed by automatic annotation (unreviewed entries).

Sub-pathway: (S)-tetrahydrodipicolinate from L-aspartate
Step 1 of 4: aspartate kinase (EC 2.7.2.4). Genes: F942_01915 (N9DF84)
  L-aspartate + ATP = 4-phospho-L-aspartate + ADP [RHEA:23776]
Step 2 of 4: aspartate-semialdehyde dehydrogenase (EC 1.2.1.11). Genes: asd (F942_00362, N9C6S1)
  L-aspartate 4-semialdehyde + phosphate + NADP(+) = 4-phospho-L-aspartate + NADPH + H(+) [RHEA:24284]
Step 3 of 4: 4-hydroxy-tetrahydrodipicolinate synthase (EC 4.3.3.7). Genes: dapA (F942_03157, N9DCF8)
  L-aspartate 4-semialdehyde + pyruvate = (2S,4S)-4-hydroxy-2,3,4,5-tetrahydrodipicolinate + H2O + H(+) [RHEA:34171]
Step 4 of 4: 4-hydroxy-tetrahydrodipicolinate reductase (EC 1.17.1.8). Genes: dapB (F942_03134, N9DBM8)
  (S)-2,3,4,5-tetrahydrodipicolinate + NADP(+) + H2O = (2S,4S)-4-hydroxy-2,3,4,5-tetrahydrodipicolinate + NADPH + H(+) [RHEA:35331]
  (S)-2,3,4,5-tetrahydrodipicolinate + NAD(+) + H2O = (2S,4S)-4-hydroxy-2,3,4,5-tetrahydrodipicolinate + NADH + H(+) [RHEA:35323]

Sub-pathway: LL-2,6-diaminopimelate from (S)-tetrahydrodipicolinate (succinylase route)
Step 1 of 3: 2,3,4,5-tetrahydropyridine-2,6-dicarboxylate N-succinyltransferase (EC 2.3.1.117). Genes: dapD (F942_01952, N9DEJ4)
  (S)-2,3,4,5-tetrahydrodipicolinate + succinyl-CoA + H2O = (S)-2-succinylamino-6-oxoheptanedioate + CoA [RHEA:17325]
Step 3 of 3: succinyl-diaminopimelate desuccinylase (EC 3.5.1.18). Genes: dapE (F942_01188, N9C3Q6)
  N-succinyl-(2S,6S)-2,6-diaminopimelate + H2O = (2S,6S)-2,6-diaminopimelate + succinate [RHEA:22608]

Sub-pathway: DL-2,6-diaminopimelate from LL-2,6-diaminopimelate
Step 1 of 1: diaminopimelate epimerase (EC 5.1.1.7). Genes: dapF (F942_02854, N9DDH9)
  (2S,6S)-2,6-diaminopimelate = meso-2,6-diaminopimelate [RHEA:15393]

Sub-pathway: L-lysine from DL-2,6-diaminopimelate
Step 1 of 1: diaminopimelate decarboxylase (EC 4.1.1.20). Genes: lysA (F942_02855, N9D7A7)
  meso-2,6-diaminopimelate + H(+) = L-lysine + CO2 [RHEA:15101]
